Pathway: Folate biosynthesis - Candidozyma auris
KEGG pathway caur00790
Organism: Candidozyma auris (Eukaryotes > Fungi > Ascomycetes > Pichiomycetes)
Projected from a reference pathway through KEGG orthologs, so not all of it need apply to this organism.
Class: Metabolism > Metabolism of cofactors and vitamins

Tetrahydrofolate biosynthesis, GTP => THF (module M00126, partly present):
1) GTP => Formamidopyrimidine nucleoside triphosphate. GTP + H2O <=> Formamidopyrimidine nucleoside triphosphate (R00428, EC 3.5.4.16). Catalysed by GTP cyclohydrolase IA: CJI96_0005322.
2) Formamidopyrimidine nucleoside triphosphate => 2,5-Diaminopyrimidine nucleoside triphosphate. Formamidopyrimidine nucleoside triphosphate + H2O <=> 2,5-Diaminopyrimidine nucleoside triphosphate + Formate (R05046, EC 3.5.4.16). Catalysed by GTP cyclohydrolase IA: CJI96_0005322.
3) 2,5-Diaminopyrimidine nucleoside triphosphate <=> 2,5-Diamino-6-(5'-triphosphoryl-3',4'-trihydroxy-2'-oxopentyl)-amino-4-oxopyrimidine (R05048, EC 3.5.4.16). Catalysed by GTP cyclohydrolase IA: CJI96_0005322.
4) 2,5-Diamino-6-(5'-triphosphoryl-3',4'-trihydroxy-2'-oxopentyl)-amino-4-oxopyrimidine => 7,8-Dihydroneopterin 3'-triphosphate. 7,8-Dihydroneopterin 3'-triphosphate + H2O <=> 2,5-Diamino-6-(5'-triphosphoryl-3',4'-trihydroxy-2'-oxopentyl)-amino-4-oxopyrimidine (R04639, EC 3.5.4.16). Catalysed by GTP cyclohydrolase IA: CJI96_0005322.
5) 7,8-Dihydroneopterin 3'-triphosphate => Dihydroneopterin phosphate. Reaction R04638. No gene is listed for this step.
6) Dihydroneopterin phosphate => 7,8-Dihydroneopterin. Reaction R04621. No gene is listed for this step.
Alternative to steps 5-6: 7,8-Dihydroneopterin 3'-triphosphate => 7,8-Dihydroneopterin. 7,8-Dihydroneopterin 3'-triphosphate + 3 H2O <=> 7,8-Dihydroneopterin + 3 Orthophosphate (R04620, EC 3.1.3.1). Catalysed by alkaline phosphatase: CJI96_0004377.
7) 7,8-Dihydroneopterin => 6-(Hydroxymethyl)-7,8-dihydropterin. 7,8-Dihydroneopterin <=> Glycolaldehyde + 6-(Hydroxymethyl)-7,8-dihydropterin (R03504, EC 4.1.2.25). Catalysed by dihydroneopterin aldolase / 2-amino-4-hydroxy-6-hydroxymethyldihydropteridine diphosphokinase / dihydropteroate synthase: CJI96_0001312.
8) 6-(Hydroxymethyl)-7,8-dihydropterin => 6-Hydroxymethyl-7,8-dihydropterin diphosphate. ATP + 6-(Hydroxymethyl)-7,8-dihydropterin <=> AMP + 6-Hydroxymethyl-7,8-dihydropterin diphosphate (R03503, EC 2.7.6.3). Catalysed by dihydroneopterin aldolase / 2-amino-4-hydroxy-6-hydroxymethyldihydropteridine diphosphokinase / dihydropteroate synthase: CJI96_0001312.
9) From the product of step 7: 6-(Hydroxymethyl)-7,8-dihydropterin => Dihydropteroate. 6-(Hydroxymethyl)-7,8-dihydropterin + 4-Aminobenzoate <=> Dihydropteroate + H2O (R03066, EC 2.5.1.15). Catalysed by dihydroneopterin aldolase / 2-amino-4-hydroxy-6-hydroxymethyldihydropteridine diphosphokinase / dihydropteroate synthase: CJI96_0001312.
10) From the product of step 8: 6-Hydroxymethyl-7,8-dihydropterin diphosphate => Dihydropteroate. 6-Hydroxymethyl-7,8-dihydropterin diphosphate + 4-Aminobenzoate <=> Diphosphate + Dihydropteroate (R03067, EC 2.5.1.15). Catalysed by dihydroneopterin aldolase / 2-amino-4-hydroxy-6-hydroxymethyldihydropteridine diphosphokinase / dihydropteroate synthase: CJI96_0001312.
11) Dihydropteroate => Dihydrofolate. ATP + Dihydropteroate + L-Glutamate <=> ADP + Orthophosphate + Dihydrofolate (R02237, EC 6.3.2.12, 6.3.2.17). Catalysed by folylpolyglutamate synthase: CJI96_0002257; dihydrofolate synthase: CJI96_0004769.
12) Dihydrofolate <=> Tetrahydrofolate. Tetrahydrofolate + NAD+ <=> Dihydrofolate + NADH + H+ (R00936, EC 1.5.1.3). Catalysed by dihydrofolate reductase: CJI96_0003242. Alternatively: Tetrahydrofolate + NADP+ <=> Dihydrofolate + NADPH + H+ (R00939, EC 1.5.1.3). Catalysed by dihydrofolate reductase: CJI96_0003242.

Further reactions:
GTP => 2,5-Diamino-6-(5-phospho-D-ribosylamino)pyrimidin-4(3H)-one. GTP + 4 H2O <=> Formate + 2,5-Diamino-6-(5-phospho-D-ribosylamino)pyrimidin-4(3H)-one + 2 Orthophosphate (R00425, EC 3.5.4.25). Catalysed by GTP cyclohydrolase II: CJI96_0005004.
Dihydrofolate <=> Folate. Dihydrofolate + NAD+ <=> Folate + NADH + H+ (R02235, EC 1.5.1.3). Catalysed by dihydrofolate reductase: CJI96_0003242.
Folate => Tetrahydrofolate. Tetrahydrofolate + 2 NAD+ <=> Folate + 2 NADH + 2 H+ (R00937, EC 1.5.1.3). Catalysed by dihydrofolate reductase: CJI96_0003242.
Tetrahydrofolate <=> THF-L-glutamate. ATP + Tetrahydrofolate + L-Glutamate <=> ADP + Orthophosphate + THF-L-glutamate (R00942, EC 6.3.2.17). Catalysed by folylpolyglutamate synthase: CJI96_0002257.
Folate => Tetrahydrofolate. Tetrahydrofolate + 2 NADP+ <=> Folate + 2 NADPH + 2 H+ (R00940, EC 1.5.1.3). Catalysed by dihydrofolate reductase: CJI96_0003242.
Dihydrofolate <=> Folate. Dihydrofolate + NADP+ <=> Folate + NADPH + H+ (R02236, EC 1.5.1.3). Catalysed by dihydrofolate reductase: CJI96_0003242.
7,8-Dihydrobiopterin => Tetrahydrobiopterin. Tetrahydrobiopterin + NADP+ <=> 7,8-Dihydrobiopterin + NADPH + H+ (R11765, EC 1.5.1.3). Catalysed by dihydrofolate reductase: CJI96_0003242.
Chorismate => 4-Amino-4-deoxychorismate. Chorismate + L-Glutamine <=> 4-Amino-4-deoxychorismate + L-Glutamate (R01716, EC 2.6.1.85). Catalysed by para-aminobenzoate synthetase: CJI96_0004007.
4-Amino-4-deoxychorismate => 4-Aminobenzoate. 4-Amino-4-deoxychorismate <=> 4-Aminobenzoate + Pyruvate (R05553, EC 4.1.3.38). Catalysed by 4-amino-4-deoxychorismate lyase: CJI96_0001618.
THF-polyglutamate <=> THF-polyglutamate. ATP + THF-polyglutamate(n) + L-Glutamate <=> ADP + Orthophosphate + THF-polyglutamate(n+1) (R04241, EC 6.3.2.17). Catalysed by folylpolyglutamate synthase: CJI96_0002257.
